Pathway: TGF-beta signaling pathway - Phocoena phocoena (harbor porpoise)
KEGG pathway pphc04350
Organism: Phocoena phocoena (harbor porpoise) (Eukaryotes > Animals > Mammals > Artiodactyla)
Derived from the reference map by orthology, which does not show that the pathway is active here.
Only part of this genome's gene assignments is listed here.
Class: Environmental Information Processing > Signal transduction

The transforming growth factor-beta (TGF-beta) family members, which include TGF-betas, activins and bone morphogenetic proteins (BMPs), are structurally related secreted cytokines found in species ranging from worms and insects to mammals. A wide spectrum of cellular functions such as proliferation, apoptosis, differentiation and migration are regulated by TGF-beta family members. TGF-beta family member binds to the Type II receptor and recruits Type I, whereby Type II receptor phosphorylates and activates Type I. The Type I receptor, in turn, phosphorylates receptor-activated Smads ( R-Smads: Smad1, Smad2, Smad3, Smad5, and Smad8). Once phosphorylated, R-Smads associate with the co-mediator Smad, Smad4, and the heteromeric complex then translocates into the nucleus. In the nucleus, Smad complexes activate specific genes through cooperative interactions with other DNA-binding and coactivator (or co-repressor) proteins.

## Interactions and regulation (reference wiring, genes placed by orthology)
Key: -> activation, -| inhibition, => induced expression, =| repressed expression, --- binding, -+- dissociation, ..> indirect effect, -/- lost interaction, ... state change.
BMP2/BMP4/BMP6 -> BMPR1A/BMPR1B/ACVR1
BMPR1A/BMPR1B/ACVR1 -> SMAD1/SMAD5/SMAD9 (phosphorylation)
BMPR1A/BMPR1B/ACVR1 --- BMPR2/ACVR2A; the complex of HJV + NEO1
INHBB -> BMPR1A/BMPR1B/ACVR1
the complex of SMAD4 + SMAD1/SMAD5/SMAD9 => HAMP
Fe3+ -> TFRC
TFRC -> the complex of TFR2 + HFE
the complex of TFR2 + HFE --- HJV
NEO1 --- HJV
RGMA/RGMB --- BMPR1A/BMPR1B/ACVR1
SMAD1/SMAD5/SMAD9 -> SMAD4
HFE --- TFR2
GREM1 -| BMP2 group (BMP2, BMP4, BMP5, BMP6, BMP7, BMP8A, GDF5, GDF6, GDF7, AMH, 136120542 [BMP8])
BMP2 group -> BMPR2/AMHR2
NBL1 -| BMP2 group
CHRD -| BMP2 group
BMP2/BMP4 -> BMPR1A/BMPR1B/ACVR1
NOG -| BMP2 group
BAMBI -| BMPR1A/BMPR1B/ACVR1
the complex of SMAD4 + SMAD1/SMAD5/SMAD9 => ID1 group (ID1, ID2, ID3, ID4)
MAPK1/MAPK3 -| SMAD1/SMAD5/SMAD9; SMAD2/SMAD3
SMAD2/SMAD3 -> SMAD4
TMEM53 -| SMAD1/SMAD5/SMAD9
LEMD3 -| SMAD1/SMAD5/SMAD9; SMAD2/SMAD3
THBS1 -| LTBP1
LTBP1 -| TGFB1/TGFB2/TGFB3
TGFB1/TGFB2/TGFB3 -> TGFBR2
TGFBR2 -> RHOA; PPP2R1B group (PPP2R1B, PPP2R1A, PPP2CA, PPP2CB)
PPP2R1B group -> RPS6KB2/RPS6KB1 (dephosphorylation)
RHOA -> ROCK1
DCN -| TGFB1/TGFB2/TGFB3
IFNG -> SMAD6 (indirect effect)
SMAD6 -| SMAD2/SMAD3; SMAD1/SMAD5/SMAD9
SMAD6 --- SMURF1/SMURF2
SMURF1/SMURF2 -| the complex of TGFBR2 + TGFBR1
TNF -> SMAD6 (indirect effect)
BAMBI -| TGFBR1
TGFBR1 -> SMAD2/SMAD3 (phosphorylation)
ZFYVE16/ZFYVE9 -+- SMAD2/SMAD3
the complex of SMAD4 + SMAD2/SMAD3 -> the complex of TFDP1 + E2F5/E2F4 + RBL1
the complex of TFDP1 + E2F5/E2F4 + RBL1 =| MYC
MYC -| CDKN2B
the complex of SKP1 + CUL1 + RBX1 -| SMAD2/SMAD3
SKI --- the complex of NCOR1 + SKIL + HDAC2/HDAC1 + SIN3A
the complex of SKI + NCOR1 + SKIL + HDAC2/HDAC1 + SIN3A -| SMAD4
FMOD -| TGFB1/TGFB2/TGFB3
EMP3 --- TGFBR2
LRRC32/NRROS -> TGFB1/TGFB2/TGFB3 (binding/association)
TGIF1/TGIF2 -| SMAD2/SMAD3
the complex of SP1 + EP300/CREBBP => CDKN2B
FST -| INHBA group (INHBA, INHBB, INHBC, INHBE)
INHBA group -> ACVR2A/ACVR2B
INHBA group -| TGFB1/TGFB2/TGFB3; NODAL
NODAL -> ACVR2A/ACVR2B
136124195 [LEFTY]/136128929 [LEFTY] -| TGFB1/TGFB2/TGFB3; NODAL
IGSF1 -| ACVR1/ACVR1B
ACVR1/ACVR1B -> SMAD2/SMAD3 (phosphorylation)
BAMBI -| ACVR1/ACVR1B
ACVR1B/ACVR1C -> SMAD2/SMAD3 (phosphorylation)
the complex of SMAD4 + SMAD2/SMAD3 => PITX2

## Genes
SKP1 (136120521): S-phase kinase-associated protein 1 [K03094]
TNF (136130037): (RefSeq) tumor necrosis factor [K03156]
CUL1 (136128533): cullin 1 [K03347]
PPP2R1B (136126384): serine/threonine-protein phosphatase 2A regulatory subunit A [K03456]
PPP2R1A (136140750): serine/threonine-protein phosphatase 2A regulatory subunit A [K03456]
RBX1 (136130874): E3 ubiquitin-protein ligase RBX1 [K03868; EC 2.3.2.32]
MAPK1 (136133325): mitogen-activated protein kinase 1/3 [K04371; EC 2.7.11.24]
MAPK3 (136134400): mitogen-activated protein kinase 1/3 [K04371; EC 2.7.11.24]
MYC (136136833): Myc proto-oncogene protein [K04377]
PPP2CA (136120683): serine/threonine-protein phosphatase 2A catalytic subunit [K04382; EC 3.1.3.16]
PPP2CB (136141675): serine/threonine-protein phosphatase 2A catalytic subunit [K04382; EC 3.1.3.16]
TGFBR2 (136128821): TGF-beta receptor type-2 [K04388; EC 2.7.11.30]
EP300 (136130599): E1A/CREB-binding protein [K04498; EC 2.3.1.48]
CREBBP (136135641): E1A/CREB-binding protein [K04498; EC 2.3.1.48]
SMAD2 (136132964): mothers against decapentaplegic homolog 2 [K04500]
SMAD4 (136132427): mothers against decapentaplegic homolog 4 [K04501]
RHOA (136129266): Ras homolog gene family, member A [K04513]
ROCK1 (136133249): Rho-associated protein kinase 1 [K04514; EC 2.7.11.39]
NCOR1 (136138460): nuclear receptor co-repressor 1 [K04650]
CHRD (136122258): chordin [K04657]
NOG (136138579): noggin [K04658]
DCN (136131049): decorin [K04660]
FST (136121276): follistatin [K04661]
BMP4 (136119115): (RefSeq) bone morphogenetic protein 4 isoform X1 [K04662]
BMP5 (136130059): (RefSeq) bone morphogenetic protein 5 isoform X1 [K04663]
GDF5 (136134947): (RefSeq) growth\/differentiation factor 5 [K04664]
AMH (136120519): (RefSeq) muellerian-inhibiting factor [K04665]
NODAL (136136515): (RefSeq) nodal homolog [K04666]
INHBA (136128082): (RefSeq) inhibin beta A chain [K04667]
136124195: left-right determination factor 2-like isoform X1 [K04668]
136128929: left-right determination factor 2-like isoform X1 [K04668]
ACVR2A (136126012): activin receptor type-2A [K04670; EC 2.7.11.30]
BMPR2 (136125531): bone morphogenetic protein receptor type-2 [K04671; EC 2.7.11.30]
AMHR2 (136131019): anti-mullerian hormone receptor type-2 [K04672; EC 2.7.11.30]
BMPR1A (136135930): bone morphogenetic protein receptor type-1A [K04673; EC 2.7.11.30]
TGFBR1 (136124089): TGF-beta receptor type-1 [K04674; EC 2.7.11.30]
ACVR1 (136125552): activin receptor type-1 [K04675; EC 2.7.11.30]
SMAD1 (136123880): mothers against decapentaplegic homolog 1 [K04676]
SMAD6 (136118851): mothers against decapentaplegic homolog 6 [K04677]
SMURF1 (136134664): E3 ubiquitin ligase SMURF1/2 [K04678; EC 2.3.2.26]
SMURF2 (136139031): E3 ubiquitin ligase SMURF1/2 [K04678; EC 2.3.2.26]
ZFYVE16 (136120701): MAD, mothers against decapentaplegic interacting protein [K04679]
ZFYVE9 (136127228): MAD, mothers against decapentaplegic interacting protein [K04679]
ID1 (136134848): DNA-binding protein inhibitor ID1 [K04680]
RBL1 (136134485): retinoblastoma-like protein 1 [K04681]
E2F5 (136137164): transcription factor E2F4/5 [K04682]
E2F4 (136140672): transcription factor E2F4/5 [K04682]
TFDP1 (136137484): transcription factor Dp-1 [K04683]
SP1 (136130595): transcription factor Sp1 [K04684]
CDKN2B (136124448): cyclin-dependent kinase inhibitor 2B [K04685]
PITX2 (136123453): paired-like homeodomain transcription factor 2 [K04686]
IFNG (136130509): (RefSeq) interferon gamma [K04687]
RPS6KB2 (136126301): ribosomal protein S6 kinase beta [K04688; EC 2.7.11.1]
RPS6KB1 (136138902): ribosomal protein S6 kinase beta [K04688; EC 2.7.11.1]
HDAC2 (136131750): histone deacetylase 1/2 [K06067; EC 3.5.1.98]
HDAC1 (136132039): histone deacetylase 1/2 [K06067; EC 3.5.1.98]
TFRC (136122386): transferrin receptor [K06503]
NEO1 (136117986): neogenin [K06766]
FBN1 (136119436): fibrillin 1 [K06825]
RGMB (136121001): RGM domain family member B [K06847]
FMOD (136130860): fibromodulin [K08121]
BAMBI (136118767): BMP and activin membrane-bound inhibitor [K10162]
SIN3A (136117964): paired amphipathic helix protein Sin3a [K11644]
TGFB1 (136141311): (RefSeq) transforming growth factor beta-1 proprotein isoform X1 [K13375]
TGFB2 (136119939): (RefSeq) transforming growth factor beta-2 proprotein isoform X1 [K13376]
TGFB3 (136119455): (RefSeq) transforming growth factor beta-3 proprotein [K13377]
ACVR1B (136130555): activin receptor type-1B [K13567; EC 2.7.11.30]
ACVR1C (136125554): activin receptor type-1C [K13568; EC 2.7.11.30]
BMPR1B (136123945): bone morphogenetic protein receptor type-1B [K13578; EC 2.7.11.30]
ACVR2B (136130048): activin receptor type-2B [K13596; EC 2.7.11.30]
BMP6 (136129980): (RefSeq) bone morphogenetic protein 6 [K16620]
BMP7 (136135733): (RefSeq) bone morphogenetic protein 7 isoform X1 [K16621]
136120542: bone morphogenetic protein 8B [K16622]
BMP8A (136137505): (RefSeq) LOW QUALITY PROTEIN: bone morphogenetic protein 8A [K16622]
SMAD5 (136119909): mothers against decapentaplegic homolog 5 [K16790]
SMAD9 (136137445): mothers against decapentaplegic homolog 9 [K16791]
THBS1 (136118049): thrombospondin 1 [K16857]
ID2 (136133991): DNA-binding protein inhibitor ID2 [K17693]
ID3 (136127195): DNA-binding protein inhibitor ID3 [K17694]
ID4 (136129914): DNA-binding protein inhibitor ID4 [K17695]
SKIL (136122510): Ski-like protein [K18499]
TGIF1 (136132687): homeobox protein TGIF1 [K19383]
LEMD3 (136130957): inner nuclear membrane protein Man1 [K19410]
TGIF2 (136134629): homeobox protein TGIF2 [K19553]
NBL1 (136137849): neuroblastoma suppressor of tumorigenicity 1 [K19558]
LTBP1 (136134235): latent transforming growth factor beta binding protein 1 [K19559]
GDF6 (136137137): (RefSeq) growth\/differentiation factor 6 [K20012]
GDF7 (136134015): (RefSeq) growth\/differentiation factor 7 [K20013]
BMP2 (136135629): (RefSeq) bone morphogenetic protein 2 [K21283]
INHBB (136125797): (RefSeq) inhibin beta B chain [K22687]
INHBC (136131189): (RefSeq) inhibin beta C chain [K22688]
INHBE (136131235): (RefSeq) inhibin beta E chain [K22689]
RGMA (136118516): repulsive guidance molecule A [K23096]
HJV (136134864): hemojuvelin [K23100]
HAMP (136141275): hepcidin [K23106]
GREM1 (136118950): gremlin [K23318]
THSD4 (136118654): thrombospondin type-1 domain-containing protein 4 [K23377]
SMAD3 (136119375): mothers against decapentaplegic homolog 3 [K23605]
TFR2 (136134829): transferrin receptor protein 2 [K23910]
IGSF1 (136141988): immunoglobulin superfamily member 1 [K26168]
EMP3 (136140771): epithelial membrane protein 3 [K26257]
LRRC32 (136127417): transforming growth factor beta activator LRRC32 [K26316]
NRROS (136122751): transforming growth factor beta activator LRRC33 [K26317]
SKI (136134722): Ski oncogene [K26503]
HFE (136130046): hereditary hemochromatosis protein [K26535]
TMEM53 (136136497): transmembrane protein 53 [K28359]
